# Carbohydrate metabolism > sucrose metabolism > biosynthesis > sucrose-phosphate phosphatase

Organism: Utricularia gibba
Source: MapMan bin assignment (PLAZA 5.0)

Genes assigned to this bin (1):
- unitig_8.g4300

Identifier: 3.1.2.8
Parent bin: Carbohydrate metabolism > sucrose metabolism > biosynthesis
